Pathway: Protein export - Pseudomonas eucalypticola
KEGG pathway pez03060
Organism: Pseudomonas eucalypticola (Prokaryotes > Bacteria > other Gammaproteobacteria > Pseudomonas)
The steps and any description are KEGG's general ones. This genome's genes are matched to them by orthology.
Class: Genetic Information Processing > Folding, sorting and degradation

[Genes]
secY (HWQ56_25790): preprotein translocase subunit SecY [K03076]
secE (HWQ56_25955): preprotein translocase subunit SecE [K03073]
secG (HWQ56_03835): preprotein translocase subunit SecG [K03075]
secD (HWQ56_05585): protein translocase subunit SecD [K03072]
secF (HWQ56_05590): protein translocase subunit SecF [K03074]
yajC (HWQ56_05580): preprotein translocase subunit YajC [K03210]
yidC (HWQ56_28740): membrane protein insertase YidC [K03217]
secA (HWQ56_23950): preprotein translocase subunit SecA [K03070; EC 7.4.2.8]
secB (HWQ56_01985): protein-export chaperone SecB [K03071]
ffh (HWQ56_05950): signal recognition particle protein [K03106; EC 3.6.5.4]
ffs (HWQ56_07945): signal recognition particle sRNA small type [K01983]
ftsY (HWQ56_27180): signal recognition particle-docking protein FtsY [K03110]
HWQ56_02205: twin-arginine translocase TatA/TatE family subunit [K03116]
tatB (HWQ56_02200): Sec-independent protein translocase subunit TatB [K03117]
tatC (HWQ56_02195): twin-arginine translocase subunit TatC [K03118]
lepB (HWQ56_23275): signal peptidase I [K03100; EC 3.4.21.89]
HWQ56_15255: signal peptidase II [K03101; EC 3.4.23.36]
lspA (HWQ56_24785): signal peptidase II [K03101; EC 3.4.23.36]
